A KEGG organism pathway
Organism: Candidatus Steffania adelgidicola (Prokaryotes > Bacteria > other Gammaproteobacteria > Steffania)
Projected from a reference pathway through KEGG orthologs, so not all of it need apply to this organism.
Only part of this genome's gene assignments is listed here.

Reactions
UDP-glucose <=> UDP-glucuronate. UDP-glucose + H2O + 2 NAD+ <=> UDP-glucuronate + 2 NADH + 2 H+ (R00286, EC 1.1.1.22). Catalysed by UDPglucose 6-dehydrogenase: tuaD (GFK82_00236).
D-Glucose 1-phosphate => UDP-glucose. UTP + D-Glucose 1-phosphate <=> Diphosphate + UDP-glucose (R00289, EC 2.7.7.9). Catalysed by UTP--glucose-1-phosphate uridylyltransferase: galU (GFK82_00237).
D-Ribulose 5-phosphate <=> D-Xylulose 5-phosphate (R01529, EC 5.1.3.1). Catalysed by ribulose-phosphate 3-epimerase: rpe (GFK82_00043).

This pathway is Pentose and glucuronate interconversions - Candidatus Steffania adelgidicola.
KEGG pathway sade00040
Class: Metabolism > Carbohydrate metabolism
